Organism: Idiomarina ramblicola. Proteins placed by automatic annotation (unreviewed entries).

Member: 3-deoxy-D-manno-octulosonic acid kinase (EC 2.7.1.166); lipid IVA 3-deoxy-D-manno-octulosonic acid transferase (EC 2.4.99.12). Genes: kdkA (CWI78_11915, A0A432YT47)
  an alpha-Kdo-(2->6)-lipid IVA + ATP = a 4-O-phospho-alpha-Kdo-(2->6)-lipid IVA + ADP + H(+) [RHEA:74271]
  lipid IVA (E. coli) + CMP-3-deoxy-beta-D-manno-octulosonate = alpha-Kdo-(2->6)-lipid IVA (E. coli) + CMP + H(+) [RHEA:28066]

Pathway: LPS core biosynthesis (bacterial outer membrane biogenesis) in Idiomarina ramblicola.
